Glyoxylate cycle in Glomus cerebriforme

Class: Carbohydrate metabolism. Proteins placed by automatic annotation (unreviewed entries).

Sub-pathway: (S)-malate from isocitrate
Step 2 of 2: malate synthase (EC 2.3.3.9). Genes: C1645_718740 (A0A397TPB7)
  glyoxylate + acetyl-CoA + H2O = (S)-malate + CoA + H(+) [RHEA:18181]
